A KEGG organism pathway
Organism: Corynebacterium glutamicum ATCC 13032 (Bielefeld) (Prokaryotes > Bacteria > Actinomycetota > Corynebacterium)
Projected from a reference pathway through KEGG orthologs, so not all of it need apply to this organism.

Genes
cwlM (cg3424): N-ACETYMURAMYL-L-ALANINE AMIDASE [K01448; EC 3.5.1.28]
ppiA (cg0048): PEPTIDYL-PROLYL CIS-TRANS ISOMERASE B [K03767; EC 5.2.1.8]

The pathway described above: Cationic antimicrobial peptide (CAMP) resistance - Corynebacterium glutamicum ATCC 13032 (Bielefeld)
KEGG pathway cgb01503
Class: Human Diseases > Drug resistance: antimicrobial

Cationic antimicrobial peptides (CAMPs) play an important role in host defense against microbial infection and are key components of the innate immune response. These are found among all classes of life ranging from prokaryotes to humans. In addition to the natural peptides, thousands of synthetic variants have been produced. CAMPs weaken the integrity of the bacterial inner and outer membranes and subsequently kill bacterial cells. On the other hand, bacteria have developed a number of mechanisms against CAMPs. These resistance mechanisms include decreased affinity to CAMPs by substitution of anionic cell surface constituents with cationic molecules; biosynthesis and crosslinking of cell envelope components; external trapping mechanisms that bind or neutralize the CAMPs by direct secretion of proteins, or the release of CAMPs binding molecules from the host cell surface; membrane efflux pumps; and production of peptidases.
